L-lysine biosynthesis via DAP pathway in Actinomyces gaoshouyii

Class: Amino-acid biosynthesis. Proteins placed by automatic annotation (unreviewed entries).

Sub-pathway: (S)-tetrahydrodipicolinate from L-aspartate
Step 1 of 4: aspartate kinase (EC 2.7.2.4). Genes: GCM10011612_02730 (A0A8H9H880)
  L-aspartate + ATP = 4-phospho-L-aspartate + ADP [RHEA:23776]
Step 2 of 4: aspartate-semialdehyde dehydrogenase (EC 1.2.1.11). Genes: asd (GCM10011612_02740, A0A8H9HCB8)
  L-aspartate 4-semialdehyde + phosphate + NADP(+) = 4-phospho-L-aspartate + NADPH + H(+) [RHEA:24284]
Step 3 of 4: 4-hydroxy-tetrahydrodipicolinate synthase (EC 4.3.3.7). Genes: dapA (GCM10011612_18200, A0A8H9H9V6)
  L-aspartate 4-semialdehyde + pyruvate = (2S,4S)-4-hydroxy-2,3,4,5-tetrahydrodipicolinate + H2O + H(+) [RHEA:34171]
Step 4 of 4: 4-hydroxy-tetrahydrodipicolinate reductase (EC 1.17.1.8). Genes: dapB (GCM10011612_18160, A0A8H9LM47)
  (S)-2,3,4,5-tetrahydrodipicolinate + NAD(+) + H2O = (2S,4S)-4-hydroxy-2,3,4,5-tetrahydrodipicolinate + NADH + H(+) [RHEA:35323]
  (S)-2,3,4,5-tetrahydrodipicolinate + NADP(+) + H2O = (2S,4S)-4-hydroxy-2,3,4,5-tetrahydrodipicolinate + NADPH + H(+) [RHEA:35331]

Sub-pathway: DL-2,6-diaminopimelate from (S)-tetrahydrodipicolinate
Step 1 of 1: diaminopimelate dehydrogenase (EC 1.4.1.16). Genes: GCM10011612_17260 (A0A8H9LM18)
  meso-2,6-diaminopimelate + NADP(+) + H2O = (S)-2-amino-6-oxoheptanedioate + NH4(+) + NADPH + H(+) [RHEA:13561]

Sub-pathway: L-lysine from DL-2,6-diaminopimelate
Step 1 of 1: diaminopimelate decarboxylase (EC 4.1.1.20). Genes: lysA (GCM10011612_14100, A0A8H9LIY3)
  meso-2,6-diaminopimelate + H(+) = L-lysine + CO2 [RHEA:15101]

Sub-pathway: LL-2,6-diaminopimelate from (S)-tetrahydrodipicolinate (succinylase route)
Step 1 of 3: 2,3,4,5-tetrahydropyridine-2,6-dicarboxylate N-succinyltransferase (EC 2.3.1.117). Genes: dapD (GCM10011612_16960, A0A8H9LM08)
  (S)-2,3,4,5-tetrahydrodipicolinate + succinyl-CoA + H2O = (S)-2-succinylamino-6-oxoheptanedioate + CoA [RHEA:17325]
